MapMan bin: Multi-process regulation > TOR (Target Of Rapamycin) signalling
Species: Brassica oleracea
Database: MapMan bin assignment (PLAZA 5.0)
Identifier: 27.10
Parent bin: Multi-process regulation
Child terms with annotated genes: Multi-process regulation > TOR (Target Of Rapamycin) signalling > TORC complex (6); Multi-process regulation > TOR (Target Of Rapamycin) signalling > TOR kinase substrates (8); Multi-process regulation > TOR (Target Of Rapamycin) signalling > protein kinase (YAK1) (2)

Multi-process regulation > TOR (Target Of Rapamycin) signalling > TORC complex (6):
- BolC6t35612H
- BolC5t34554H
- BolC8t51671H
- BolC5t33511H
- BolC3t16666H
- BolC5t32146H

Multi-process regulation > TOR (Target Of Rapamycin) signalling > TOR kinase substrates (8):
BolC1t01939H BolC5t34582H BolC5t29266H BolC1t05491H BolC3t18596H BolC5t34581H BolC5t29194H BolC5t30879H

Multi-process regulation > TOR (Target Of Rapamycin) signalling > protein kinase (YAK1) (2):
BolC4t25934H, BolC6t36936H
